Pathway: Nicotinate and nicotinamide metabolism - Burkholderia plantarii ATCC 43733
KEGG pathway bpla00760
Organism: Burkholderia plantarii ATCC 43733 (Prokaryotes > Bacteria > Betaproteobacteria > Burkholderia)
Genes are placed on KEGG's reference pathway by orthology. The organism may not use every step.
Class: Metabolism > Metabolism of cofactors and vitamins

[NAD biosynthesis, aspartate => quinolinate => NAD (module M00115, complete in this genome)]
(1) L-Aspartate => Iminoaspartate. L-Aspartate + Oxygen <=> Iminoaspartate + Hydrogen peroxide (R00481, EC 1.4.3.16). Catalysed by L-aspartate oxidase: bpln_1g29130. Alternatively: L-Aspartate + NAD+ <=> Iminoaspartate + NADH + H+ (R07410, EC 1.4.1.21). Catalysed by aspartate dehydrogenase: bpln_2g01270. Alternatively: L-Aspartate + NADP+ <=> Iminoaspartate + NADPH + H+ (R07407, EC 1.4.1.21). Catalysed by aspartate dehydrogenase: bpln_2g01270.
(2) Iminoaspartate => Quinolinate. Quinolinate + 2 H2O + Orthophosphate <=> Iminoaspartate + Glycerone phosphate (R04292, EC 2.5.1.72). Catalysed by quinolinate synthase: bpln_1g29150.
(3) Quinolinate => Nicotinate D-ribonucleotide. Nicotinate D-ribonucleotide + Diphosphate + CO2 <=> Quinolinate + 5-Phospho-alpha-D-ribose 1-diphosphate (R03348, EC 2.4.2.19). Catalysed by nicotinate-nucleotide pyrophosphorylase (carboxylating): bpln_1g29140.
(4) Nicotinate D-ribonucleotide <=> Deamino-NAD+. ATP + Nicotinate D-ribonucleotide <=> Diphosphate + Deamino-NAD+ (R03005, EC 2.7.7.18). Catalysed by nicotinate-nucleotide adenylyltransferase: bpln_1g27480.
(5) Deamino-NAD+ => NAD+. ATP + Deamino-NAD+ + Ammonia <=> AMP + Diphosphate + NAD+ (R00189, EC 6.3.1.5). Catalysed by NAD+ synthase: bpln_2g05890. Alternatively: ATP + Deamino-NAD+ + L-Glutamine + H2O <=> AMP + Diphosphate + NAD+ + L-Glutamate (R00257, EC 6.3.5.1). Catalysed by NAD+ synthase (glutamine-hydrolysing): bpln_1g28380, bpln_2g00990.

[Nicotinate degradation, nicotinate => fumarate (module M00622, complete in this genome)]
(1) Nicotinate => 6-Hydroxynicotinate. Nicotinate + H2O + 2 Ferricytochrome <=> 6-Hydroxynicotinate + 2 Ferrocytochrome + 2 H+ (R09473, EC 1.17.2.1). Catalysed by nicotinate dehydrogenase subunit A: bpln_1g11160, bpln_1g19790; nicotinate dehydrogenase subunit B: bpln_1g11100, bpln_1g11170, bpln_1g19800.
(2) 6-Hydroxynicotinate => 2,5-Dihydroxypyridine. 6-Hydroxynicotinate + NADH + Oxygen + H+ <=> 2,5-Dihydroxypyridine + NAD+ + CO2 + H2O (R08764, EC 1.14.13.114). Catalysed by 6-hydroxynicotinate 3-monooxygenase: bpln_1g11150.
(3) 2,5-Dihydroxypyridine => N-Formylmaleamic acid. 2,5-Dihydroxypyridine + Oxygen <=> N-Formylmaleamic acid (R09125, EC 1.13.11.9). Catalysed by 2,5-dihydroxypyridine 5,6-dioxygenase: bpln_1g11120.
(4) N-Formylmaleamic acid => Maleamate. N-Formylmaleamic acid + H2O <=> Maleamate + Formate (R09126, EC 3.5.1.106). Catalysed by N-formylmaleamate deformylase: bpln_1g11130.
(5) Maleamate => Maleic acid. Maleic acid + Ammonia <=> Maleamate + H2O (R03540, EC 3.5.1.107). Catalysed by maleamate amidohydrolase: bpln_1g11110.
(6) Maleic acid <=> Fumarate (R01087, EC 5.2.1.1). Catalysed by maleate isomerase: bpln_1g11140, bpln_1g24840, bpln_1g32240.

[Further reactions]
- Succinate semialdehyde => Succinate. Succinate semialdehyde + NAD+ + H2O <=> Succinate + NADH + H+ (R00713, EC 1.2.1.16, 1.2.1.24). Catalysed by succinate-semialdehyde dehydrogenase / glutarate-semialdehyde dehydrogenase: bpln_1g26190, bpln_2g04530, bpln_2g17020, bpln_2g29080; succinate-semialdehyde dehydrogenase: bpln_2g07270.
- Succinate semialdehyde => Succinate. Succinate semialdehyde + NADP+ + H2O <=> Succinate + NADPH + H+ (R00714, EC 1.2.1.16, 1.2.1.79). Catalysed by succinate-semialdehyde dehydrogenase / glutarate-semialdehyde dehydrogenase: bpln_1g26190, bpln_2g04530, bpln_2g17020, bpln_2g29080; succinate-semialdehyde dehydrogenase: bpln_2g07270.
- Nicotinate D-ribonucleotide <=> Nicotinate. Nicotinate D-ribonucleotide + Diphosphate + ADP + Orthophosphate <=> Nicotinate + 5-Phospho-alpha-D-ribose 1-diphosphate + ATP + H2O + H+ (R01724, EC 6.3.4.21). Catalysed by nicotinate phosphoribosyltransferase: bpln_1g09240.
- Nicotinate D-ribonucleotide => Nicotinate D-ribonucleoside. Nicotinate D-ribonucleotide + H2O <=> Nicotinate D-ribonucleoside + Orthophosphate (R03346, EC 3.1.3.5). Catalysed by 5'/3'-nucleotidase: bpln_1g21640.
- Nicotinamide => Nicotinate. Nicotinamide + H2O <=> Nicotinate + Ammonia (R01268, EC 3.5.1.19). Catalysed by nicotinamidase/pyrazinamidase: bpln_1g22350.
- Nicotinamide D-ribonucleotide <=> NAD+. ATP + Nicotinamide D-ribonucleotide <=> Diphosphate + NAD+ (R00137, EC 2.7.7.18). Catalysed by nicotinate-nucleotide adenylyltransferase: bpln_1g27480.
- NAD+ => NADP+. ATP + NAD+ <=> ADP + NADP+ (R00104, EC 2.7.1.23). Catalysed by NAD+ kinase: bpln_1g06050.
- NAD+ => Nicotinamide. NAD+ + Histone N6-acetyl-L-lysine + H2O <=> Nicotinamide + Histone-L-lysine + O-Acetyl-ADP-ribose + H+ (R10633, EC 2.3.1.286). Catalysed by NAD-dependent protein deacetylase/lipoamidase: bpln_2g10210.
- NAD+ => Nicotinamide. NAD+ + Protein N6-acetyl-L-lysine + H2O <=> Nicotinamide + Protein lysine + O-Acetyl-ADP-ribose + H+ (R10634, EC 2.3.1.286). Catalysed by NAD-dependent protein deacetylase/lipoamidase: bpln_2g10210.
- NAD+ <=> NADP+. NADPH + NAD+ + H+ <=> NADP+ + NADH + H+ (R13176, EC 7.1.1.1). Catalysed by proton-translocating NAD(P)+ transhydrogenase subunit alpha: bpln_1g05620, bpln_1g05630, bpln_1g14220; proton-translocating NAD(P)+ transhydrogenase subunit beta: bpln_1g05640.
- Nicotinamide D-ribonucleotide => Nicotinate D-ribonucleotide. Nicotinamide D-ribonucleotide + H2O <=> Nicotinate D-ribonucleotide + Ammonia (R02322, EC 3.5.1.42). Catalysed by nicotinamide-nucleotide amidase: bpln_1g04970.
- Nicotinamide D-ribonucleotide => Nicotinamide-beta-riboside. Nicotinamide D-ribonucleotide + H2O <=> Nicotinamide-beta-riboside + Orthophosphate (R02323, EC 3.1.3.5). Catalysed by 5'/3'-nucleotidase: bpln_1g21640.

[Modules complete in this genome]
- NAD biosynthesis, aspartate => quinolinate => NAD (M00115)
- Nicotinate degradation, nicotinate => fumarate (M00622)
